Organism: Brassica napus
Source: MapMan bin assignment (PLAZA 5.0)

Genes assigned to this bin (9):
A01p08720 A01p13140 A08p15470 A09p26070 C01p10260 C01p15830 C03p83730 C07p56870 C09p33080

MapMan bin: Protein homeostasis > ubiquitin-proteasome system > membrane-associated protein degradation > ER-associated protein degradation (ERAD) > substrate extraction > membrane protein retrotranslocase (DFM1)
Identifier: 19.2.4.2.2.2
Parent bin: Protein homeostasis > ubiquitin-proteasome system > membrane-associated protein degradation > ER-associated protein degradation (ERAD) > substrate extraction
